A KEGG organism pathway
Organism: Canis lupus familiaris (dog) (Eukaryotes > Animals > Mammals > Carnivora)
Genes are placed on KEGG's reference pathway by orthology. The organism may not use every step.

Genes:
- 119877774: 18S ribosomal RNA [K01979]
- 119865991: 5S ribosomal RNA [K01981]
- 119869419: 5S ribosomal RNA [K01981]
- 119870533: 5S ribosomal RNA [K01981]
- 119871743: 5S ribosomal RNA [K01981]
- 119874872: 5S ribosomal RNA [K01981]
- 119874884: 5S ribosomal RNA [K01981]
- 119874885: 5S ribosomal RNA [K01981]
- 119874890: 5S ribosomal RNA [K01981]
- 119877775: 28S ribosomal RNA [K01982]
- 119877772: 5.8S ribosomal RNA [K01986]
- 119877773: 5.8S ribosomal RNA [K01986]
- MRPL1 (478443): 39S ribosomal protein L1, mitochondrial isoform X2 [K02863]
- MRPL10 (608696): 39S ribosomal protein L10, mitochondrial isoform X2 [K02864]
- RPL10A (474884): 60S ribosomal protein L10a [K02865]
- 486972: 60S ribosomal protein L10a-like isoform X1 [K02865]
- NANOGNB (100685417): LOW QUALITY PROTEIN: NANOG neighbor homeobox [K02866]
- RPL10L (490672): 60S ribosomal protein L10-like [K02866]
- MRPL11 (476012): 39S ribosomal protein L11, mitochondrial isoform X2 [K02867]
- RPL11 (100684296): 60S ribosomal protein L11 isoform 1 [K02868]
- 100682691: LOW QUALITY PROTEIN: 60S ribosomal protein L12-like isoform X2 [K02870]
- RPL12 (480716): 60S ribosomal protein L12 [K02870]
- MRPL13 (482029): 39S ribosomal protein L13, mitochondrial isoform X11 [K02871]
- 100685987: 60S ribosomal protein L13a-like [K02872]
- 102152540: LOW QUALITY PROTEIN: 60S ribosomal protein L13a-like isoform X1 [K02872]
- RPL13A (403680): 60S ribosomal protein L13a [K02872]
- 100686416: LOW QUALITY PROTEIN: 60S ribosomal protein L13-like [K02873]
- RPL13 (479612): 60S ribosomal protein L13 isoform X2 [K02873]
- MRPL14 (474918): 39S ribosomal protein L14, mitochondrial isoform X2 [K02874]
- RPL14 (477031): 60S ribosomal protein L14 [K02875]
- MRPL15 (100856693): 39S ribosomal protein L15, mitochondrial [K02876]
- RPL15 (477046): 60S ribosomal protein L15 [K02877]
- MRPL16 (100855464): 39S ribosomal protein L16, mitochondrial isoform X1 [K02878]
- MRPL17 (610200): 39S ribosomal protein L17, mitochondrial [K02879]
- 100683563: 60S ribosomal protein L17-like [K02880]
- 106557643: 60S ribosomal protein L17-like [K02880]
- 106559375: 60S ribosomal protein L17-like [K02880]
- 106559613: 60S ribosomal protein L17-like [K02880]
- 106559787: 60S ribosomal protein L17 [K02880]
- 106559926: 60S ribosomal protein L17-like [K02880]
- 106560154: 60S ribosomal protein L17-like [K02880]
- 119871403: 60S ribosomal protein L17 [K02880]
- 475097: 60S ribosomal protein L17-like [K02880]
- RPL17 (480221): 60S ribosomal protein L17 [K02880]
- 611750: 60S ribosomal protein L17-like [K02880]
- MRPL18 (476260): 39S ribosomal protein L18, mitochondrial isoform X1 [K02881]
- 119864697: 60S ribosomal protein L18a [K02882]
- RPL18A (476672): 60S ribosomal protein L18a [K02882]
- RPL18 (476422): ribosomal protein L18 [K02883]
- MRPL19 (475780): 39S ribosomal protein L19, mitochondrial [K02884]
- RPL19 (403682): 60S ribosomal protein L19 [K02885]
- MRPL2 (474908): 39S ribosomal protein L2, mitochondrial isoform X1 [K02886]
- MRPL20 (479569): 39S ribosomal protein L20, mitochondrial [K02887]
- MRPL21 (476000): 39S ribosomal protein L21, mitochondrial isoform X6 [K02888]
- 106558130: 60S ribosomal protein L21-like [K02889]
- 106558139: 60S ribosomal protein L21-like [K02889]
- 106558335: 60S ribosomal protein L21 [K02889]
- 106558762: 60S ribosomal protein L21-like [K02889]
- 106558923: 60S ribosomal protein L21-like [K02889]
- 106559924: 60S ribosomal protein L21-like [K02889]
- 106560013: 60S ribosomal protein L21-like [K02889]
- RPL21 (607633): 60S ribosomal protein L21 [K02889]
- MRPL22 (479320): 39S ribosomal protein L22, mitochondrial isoform X4 [K02890]
- 100682679: LOW QUALITY PROTEIN: 60S ribosomal protein L22-like [K02891]
- RPL22 (479587): 60S ribosomal protein L22 [K02891]
- RPL22L1 (488163): 60S ribosomal protein L22-like 1 [K02891]
- MRPL23 (483663): 39S ribosomal protein L23, mitochondrial isoform X11 [K02892]
- 100687735: 60S ribosomal protein L23a-like [K02893]
- 106557704: 60S ribosomal protein L23a-like [K02893]
- 106558744: LOW QUALITY PROTEIN: 60S ribosomal protein L23a-like [K02893]
- 106558887: 60S ribosomal protein L23a [K02893]
- 111095364: LOW QUALITY PROTEIN: 60S ribosomal protein L23a-like isoform X2 [K02893]
- RPL23 (403683): 60S ribosomal protein L23 [K02894]
- MRPL24 (490407): 39S ribosomal protein L24, mitochondrial [K02895]
- RSL24D1 (478313): probable ribosome biogenesis protein RLP24 [K02896]
- RPL24 (478547): 60S ribosomal protein L24 [K02896]
- 102154728: 60S ribosomal protein L26-like [K02898]
- RPL26 (479496): 60S ribosomal protein L26 [K02898]
- 608703: 60S ribosomal protein L26 [K02898]
- RPL26L1 (611570): LOW QUALITY PROTEIN: 60S ribosomal protein L26-like 1 [K02898]
- MRPL27 (491078): 39S ribosomal protein L27, mitochondrial [K02899]
- 100684245: 60S ribosomal protein L27a-like [K02900]
- 100686620: 60S ribosomal protein L27a-like [K02900]
- 102151361: 60S ribosomal protein L27a-like [K02900]
- 102157274: 60S ribosomal protein L27a-like [K02900]
- 106559080: 60S ribosomal protein L27a-like [K02900]
- 106559163: 60S ribosomal protein L27a-like isoform X1 [K02900]
- 106559265: 60S ribosomal protein L27a-like [K02900]
- 111093854: 60S ribosomal protein L27a-like [K02900]
- RPL27A (611398): 60S ribosomal protein L27a [K02900]
- 100683963: LOW QUALITY PROTEIN: 60S ribosomal protein L27-like isoform X1 [K02901]
- RPL27 (403688): 60S ribosomal protein L27 [K02901]
- 486183: 60S ribosomal protein L27-like isoform X5 [K02901]
- MRPL28 (479897): 39S ribosomal protein L28, mitochondrial isoform X5 [K02902]
- 119870132: 60S ribosomal protein L28-like [K02903]
- RPL28 (476378): 60S ribosomal protein L28 [K02903]
- 102153530: 60S ribosomal protein L29-like isoform X5 [K02905]
- 102154836: 60S ribosomal protein L29-like [K02905]
- 102156226: 60S ribosomal protein L29-like [K02905]
- 119869838: 60S ribosomal protein L29-like isoform X2 [K02905]
- RPL29 (476601): 60S ribosomal protein L29 isoform X1 [K02905]
- MRPL3 (100856435): 39S ribosomal protein L3, mitochondrial isoform X1 [K02906]
- MRPL30 (474558): 39S ribosomal protein L30, mitochondrial [K02907]
- 100682801: 60S ribosomal protein L30-like [K02908]
- 100686592: 60S ribosomal protein L30-like [K02908]
- 102155135: 60S ribosomal protein L30-like [K02908]
- RPL30 (480751): 60S ribosomal protein L30 [K02908]
- 100683928: 60S ribosomal protein L31-like [K02910]
- 106557693: 60S ribosomal protein L31-like [K02910]
- 106557880: LOW QUALITY PROTEIN: 60S ribosomal protein L31-like [K02910]
- 106558701: LOW QUALITY PROTEIN: 60S ribosomal protein L31-like isoform X1 [K02910]
- 106558901: 60S ribosomal protein L31-like [K02910]
- 106559504: 60S ribosomal protein L31-like [K02910]
- 111090701: 60S ribosomal protein L31-like isoform X1 [K02910]
- 111096978: 60S ribosomal protein L31-like isoform X1 [K02910]
- 119864483: 60S ribosomal protein L31 [K02910]
- 119871822: 60S ribosomal protein L31-like [K02910]
- 119872019: 60S ribosomal protein L31-like [K02910]
- 119876411: 60S ribosomal protein L31-like [K02910]
- 489638: 60S ribosomal protein L31-like [K02910]
- 490332: 60S ribosomal protein L31-like [K02910]
- 607191: LOW QUALITY PROTEIN: 60S ribosomal protein L31-like isoform X5 [K02910]
- 607833: 60S ribosomal protein L31 [K02910]
- RPL31 (609530): 60S ribosomal protein L31 [K02910]
- MRPL32 (475869): 39S ribosomal protein L32, mitochondrial [K02911]
- 100686899: 60S ribosomal protein L32-like [K02912]
- 106557771: 60S ribosomal protein L32-like [K02912]
- 106559895: 60S ribosomal protein L32-like [K02912]
- 106560108: 60S ribosomal protein L32-like [K02912]
- 119870219: putative 60S ribosomal protein L32' [K02912]
- 479087: 60S ribosomal protein L32-like [K02912]
- 483242: 60S ribosomal protein L32-like [K02912]
- 492065: 60S ribosomal protein L32-like [K02912]
- RPL32 (607481): 60S ribosomal protein L32 [K02912]
- 102155220: 39S ribosomal protein L33, mitochondrial-like [K02913]
- MRPL33 (611180): 39S ribosomal protein L33, mitochondrial [K02913]
- MRPL34 (610139): 39S ribosomal protein L34, mitochondrial [K02914]
- 100685685: 60S ribosomal protein L34-like [K02915]
- RPL34 (102152573): 60S ribosomal protein L34 [K02915]
- 111096443: 60S ribosomal protein L34-like [K02915]
- MRPL35 (612007): 39S ribosomal protein L35, mitochondrial [K02916]
- 100685290: 60S ribosomal protein L35a-like [K02917]
- 106557609: LOW QUALITY PROTEIN: 60S ribosomal protein L35a-like [K02917]
- RPL35A (478597): 60S ribosomal protein L35a isoform X1 [K02917]
- RPL35 (480729): 60S ribosomal protein L35 [K02918]
- MRPL36 (488065): 39S ribosomal protein L36, mitochondrial isoform X1 [K02919]
- RPL36 (476738): 60S ribosomal protein L36 [K02920]
- 100684598: 60S ribosomal protein L37a-like [K02921]
- 102154393: 60S ribosomal protein L37a-like [K02921]
- 106558000: 60S ribosomal protein L37a-like isoform X1 [K02921]
- 106559486: 60S ribosomal protein L37a-like [K02921]
- 106559663: 60S ribosomal protein L37a-like [K02921]
- RPL37A (478904): 60S ribosomal protein L37a isoform X4 [K02921]
- RPL37 (100856657): 60S ribosomal protein L37 [K02922]
- 119863879: 60S ribosomal protein L37 [K02922]
- 486061: 60S ribosomal protein L37-like [K02922]
- 100684485: 60S ribosomal protein L38-like [K02923]
- 102155971: 60S ribosomal protein L38-like isoform X1 [K02923]
- RPL38 (106559222): 60S ribosomal protein L38 isoform X1 [K02923]
- 119868360: 60S ribosomal protein L38-like [K02923]
- 100682542: 60S ribosomal protein L39 [K02924]
- 100685611: 60S ribosomal protein L39 [K02924]
- 100685924: 60S ribosomal protein L39 isoform X3 [K02924]
- 100686103: 60S ribosomal protein L39 [K02924]
- 100686340: 60S ribosomal protein L39-like [K02924]
- 100686354: 60S ribosomal protein L39-like [K02924]
- 100686364: 60S ribosomal protein L39-like [K02924]
- 100687042: 60S ribosomal protein L39-like isoform X1 [K02924]
- 100687166: 60S ribosomal protein L39-like [K02924]
- 100687285: 60S ribosomal protein L39 isoform X2 [K02924]
- RPL39 (100687749): 60S ribosomal protein L39 [K02924]
- 100687764: 60S ribosomal protein L39-like [K02924]
- 100688002: 60S ribosomal protein L39-like [K02924]
- 106557579: 60S ribosomal protein L39-like [K02924]
- 106557657: 60S ribosomal protein L39-like [K02924]
- 106557682: 60S ribosomal protein L39-like [K02924]
- 106558419: 60S ribosomal protein L39-like [K02924]
- 111094581: 60S ribosomal protein L39-like [K02924]
- 119865614: 60S ribosomal protein L39-like [K02924]
- 119870509: 60S ribosomal protein L39-like [K02924]
- 119870530: 60S ribosomal protein L39-like [K02924]
- 119870571: 60S ribosomal protein L39-like [K02924]
- 119873878: 60S ribosomal protein L39-like [K02924]
- 100687714: LOW QUALITY PROTEIN: 60S ribosomal protein L3-like isoform X3 [K02925]
- RPL3 (474504): 60S ribosomal protein L3 [K02925]
- RPL3L (490065): 60S ribosomal protein L3-like [K02925]
- MRPL4 (611273): 39S ribosomal protein L4, mitochondrial [K02926]
- 102151129: ubiquitin-60S ribosomal protein L40-like [K02927]
- UBA52 (403722): ubiquitin-60S ribosomal protein L40 [K02927]
- 100687687: 60S ribosomal protein L36a-like [K02929]
- 100688958: 60S ribosomal protein L36a-like [K02929]
- 102155800: 60S ribosomal protein L36a-like [K02929]
- 102156556: 60S ribosomal protein L36a-like [K02929]
- 102157323: 60S ribosomal protein L36a-like [K02929]
- RPL36AL (480311): 60S ribosomal protein L36a [K02929]
- 610388: 60S ribosomal protein L36a-like [K02929]
- 100856765: 60S ribosomal protein L4-like [K02930]
- RPL4 (609491): 60S ribosomal protein L4 [K02930]
- RPL5 (479949): 60S ribosomal protein L5 [K02932]
- 608750: LOW QUALITY PROTEIN: 60S ribosomal protein L5-like [K02932]
- 100856299: LOW QUALITY PROTEIN: 60S ribosomal protein L6-like [K02934]
- 106558083: 60S ribosomal protein L6-like [K02934]
- RPL6 (403691): 60S ribosomal protein L6 isoform X2 [K02934]
- 607189: LOW QUALITY PROTEIN: 60S ribosomal protein L6-like [K02934]
- MRPL12 (608030): 39S ribosomal protein L12, mitochondrial [K02935]
- 102152526: 60S ribosomal protein L7a-like isoform X1 [K02936]
- 106559099: LOW QUALITY PROTEIN: 60S ribosomal protein L7a-like [K02936]
- RPL7A (403678): 60S ribosomal protein L7a [K02936]
- 612456: LOW QUALITY PROTEIN: 60S ribosomal protein L7a-like isoform X1 [K02936]
- 100687833: 60S ribosomal protein L7-like [K02937]
- 106559351: 60S ribosomal protein L7-like [K02937]
- 119871462: 60S ribosomal protein L7-like [K02937]
- RPL7 (477912): 60S ribosomal protein L7 [K02937]
- 480918: LOW QUALITY PROTEIN: 60S ribosomal protein L7-like [K02937]
- RPL8 (475130): 60S ribosomal protein L8 [K02938]
- 100688637: LOW QUALITY PROTEIN: 39S ribosomal protein L9, mitochondrial-like isoform X1 [K02939]
- MRPL9 (102156089): 39S ribosomal protein L9, mitochondrial [K02939]
- 100682831: 60S ribosomal protein L9-like [K02940]
- 100683287: LOW QUALITY PROTEIN: 60S ribosomal protein L9-like [K02940]
- 100855666: 60S ribosomal protein L9-like [K02940]
- RPL9 (479109): 60S ribosomal protein L9 [K02940]
- 481399: LOW QUALITY PROTEIN: 60S acidic ribosomal protein P0-like [K02941]
- RPLP0 (609159): 60S acidic ribosomal protein P0 [K02941]
- 100856037: LOW QUALITY PROTEIN: 60S acidic ribosomal protein P1-like [K02942]
- RPLP1 (478356): 60S acidic ribosomal protein P1 [K02942]
- RPLP2 (475991): 60S acidic ribosomal protein P2 [K02943]
- MRPS10 (474902): 28S ribosomal protein S10, mitochondrial isoform X2 [K02946]
- RPS10 (474877): 40S ribosomal protein S10 [K02947]
- MRPS11 (488727): 28S ribosomal protein S11, mitochondrial [K02948]
- 100684832: LOW QUALITY PROTEIN: 40S ribosomal protein S11-like [K02949]
- RPS11 (403684): 40S ribosomal protein S11 [K02949]
- MRPS12 (484517): 28S ribosomal protein S12, mitochondrial [K02950]
- RPS12 (476206): 40S ribosomal protein S12 [K02951]
- 480235: LOW QUALITY PROTEIN: 40S ribosomal protein S13-like [K02953]
- RPS13 (610820): 40S ribosomal protein S13 [K02953]
- MRPS14 (480061): 28S ribosomal protein S14, mitochondrial isoform X1 [K02954]
- 102155634: 40S ribosomal protein S14-like [K02955]
- RPS14 (403690): 40S ribosomal protein S14 [K02955]
- MRPS15 (475333): 28S ribosomal protein S15, mitochondrial [K02956]
- RPS15A (100683775): 40S ribosomal protein S15a [K02957]
- 100856286: 40S ribosomal protein S15a-like [K02957]
- 106558632: 40S ribosomal protein S15a-like [K02957]
- 106559371: 40S ribosomal protein S15a-like [K02957]
- 106559461: 40S ribosomal protein S15a-like [K02957]
- 106559922: 40S ribosomal protein S15a-like [K02957]
- 106560120: 40S ribosomal protein S15a-like [K02957]
- 119873934: 40S ribosomal protein S15a-like isoform X5 [K02957]
- 478576: 40S ribosomal protein S15a-like [K02957]
- 488981: 40S ribosomal protein S15a-like [K02957]
- RPS15 (476753): 40S ribosomal protein S15 [K02958]
- 102155750: LOW QUALITY PROTEIN: 28S ribosomal protein S16, mitochondrial-like [K02959]
- MRPS16 (609906): 28S ribosomal protein S16, mitochondrial [K02959]
- RPS16 (476463): 40S ribosomal protein S16 isoform X1 [K02960]
- MRPS17L (100688077): 28S ribosomal protein S17, mitochondrial [K02961]
- 100685892: LOW QUALITY PROTEIN: 40S ribosomal protein S17-like [K02962]
- RPS17 (403681): 40S ribosomal protein S17 [K02962]
- 488356: LOW QUALITY PROTEIN: 40S ribosomal protein S17-like isoform X1 [K02962]
- MRPS18A (474917): 39S ribosomal protein S18a, mitochondrial isoform X2 [K02963]
- MRPS18C (478458): 28S ribosomal protein S18c, mitochondrial isoform X3 [K02963]
- RPS18 (403685): 40S ribosomal protein S18 [K02964]
- 100683927: 40S ribosomal protein S19-like [K02966]
- 100685260: LOW QUALITY PROTEIN: 40S ribosomal protein S19-B-like isoform X2 [K02966]
- 100856351: 40S ribosomal protein S19-like [K02966]
- RPS19 (476450): 40S ribosomal protein S19 [K02966]
- MRPS2 (608318): 28S ribosomal protein S2, mitochondrial isoform X5 [K02967]
- 106558045: 40S ribosomal protein S20-like [K02969]
- 106559752: 40S ribosomal protein S20-like [K02969]
- 119865194: 40S ribosomal protein S20-like [K02969]
- RPS20 (477887): 40S ribosomal protein S20 [K02969]
- MRPS21 (100855892): 28S ribosomal protein S21, mitochondrial [K02970]
- 100687236: 40S ribosomal protein S21-like [K02971]
- 100856611: 40S ribosomal protein S21-like [K02971]
- 119866623: 40S ribosomal protein S21-like [K02971]
- 119871977: 40S ribosomal protein S21-like [K02971]
- RPS21 (485959): 40S ribosomal protein S21 [K02971]
- 111096198: 40S ribosomal protein S23-like [K02973]
- RPS23 (479159): 40S ribosomal protein S23 [K02973]
- 100685453: 40S ribosomal protein S24-like isoform X1 [K02974]
- 100855538: 40S ribosomal protein S24-like [K02974]
- 106557831: 40S ribosomal protein S24-like [K02974]
- 106559452: 40S ribosomal protein S24-like [K02974]
- 111090092: 40S ribosomal protein S24-like [K02974]
- RPS24 (485132): 40S ribosomal protein S24 isoform 1 [K02974]
- RPS25 (479412): 40S ribosomal protein S25 [K02975]
- 100687566: LOW QUALITY PROTEIN: 40S ribosomal protein S26-like [K02976]
- 119867317: 40S ribosomal protein S26-like [K02976]
- RPS26 (474395): 40S ribosomal protein S26 [K02976]
- RPS27A (474599): ubiquitin-40S ribosomal protein S27a [K02977]
- 100855683: 40S ribosomal protein S27-like [K02978]
- 100856628: 40S ribosomal protein S27-like isoform X4 [K02978]
- 102153812: 40S ribosomal protein S27-like [K02978]
- 102157175: 40S ribosomal protein S27-like [K02978]
- 106558391: 40S ribosomal protein S27-like isoform X1 [K02978]
- 111095093: 40S ribosomal protein S27-like isoform X2 [K02978]
- 111098159: 40S ribosomal protein S27-like [K02978]
- RPS27L (610569): 40S ribosomal protein S27-like [K02978]
- RPS27 (612291): 40S ribosomal protein S27 [K02978]
- RPS28 (485010): 40S ribosomal protein S28 [K02979]
- 100855430: 40S ribosomal protein S29-like [K02980]
- RPS29 (610596): 40S ribosomal protein S29 [K02980]
- RPS2 (102155201): 40S ribosomal protein S2 isoform X1 [K02981]
- 106557849: LOW QUALITY PROTEIN: 40S ribosomal protein S2-like [K02981]
- 608162: 40S ribosomal protein S2-like [K02981]
- 100855547: ubiquitin-like protein FUBI [K02983]
- FAU (483748): ubiquitin-like protein fubi and ribosomal protein S30 [K02983]
- 100687051: 40S ribosomal protein S3a-like isoform X3 [K02984]
- 100856758: LOW QUALITY PROTEIN: 40S ribosomal protein S3a-like isoform X1 [K02984]
- 119872934: LOW QUALITY PROTEIN: 40S ribosomal protein S3a-like isoform X4 [K02984]
- RPS3A (403677): 40S ribosomal protein S3a [K02984]
- 607844: 40S ribosomal protein S3a-like isoform X1 [K02984]
- 608684: 40S ribosomal protein S3a-like [K02984]
- RPS3 (476804): 40S ribosomal protein S3 [K02985]
- 102154781: 40S ribosomal protein S4-like [K02987]
- RPS4X (403893): 40S ribosomal protein S4, X isoform [K02987]
- 479033: 40S ribosomal protein S4-like isoform X1 [K02987]
- MRPS5 (475746): 28S ribosomal protein S5, mitochondrial isoform X2 [K02988]
- RPS5 (476366): 40S ribosomal protein S5 [K02989]
- 100686736: LOW QUALITY PROTEIN: 40S ribosomal protein S6-like [K02991]
- 106559872: 40S ribosomal protein S6-like [K02991]
- RPS6 (474722): 40S ribosomal protein S6 [K02991]
- 488146: LOW QUALITY PROTEIN: 40S ribosomal protein S6-like [K02991]
- 608772: LOW QUALITY PROTEIN: 40S ribosomal protein S6-like isoform X4 [K02991]
- MRPS7 (609623): 28S ribosomal protein S7, mitochondrial [K02992]
- RPS7 (475649): 40S ribosomal protein S7 [K02993]
- RPS8 (475381): 40S ribosomal protein S8 [K02995]
- MRPS9 (474545): 28S ribosomal protein S9, mitochondrial [K02996]
- RPS9 (476387): 40S ribosomal protein S9 [K02997]
- 100684235: LOW QUALITY PROTEIN: 40S ribosomal protein SA-like [K02998]
- 100687286: 40S ribosomal protein SA-like [K02998]
- 106559170: 40S ribosomal protein SA-like isoform X1 [K02998]
- RPSA (477029): 40S ribosomal protein SA [K02998]
- 477105: 40S ribosomal protein SA-like [K02998]
- 608876: LOW QUALITY PROTEIN: 40S ribosomal protein SA-like isoform X4 [K02998]
- RACK1 (480818): guanine nucleotide binding protein (G protein), beta polypeptide 2-like 1 [K14753]
- MRPL58 (475911): peptidyl-tRNA hydrolase ICT1, mitochondrial [K15033; EC 3.1.1.29]
- MRPS18B (474827): 28S ribosomal protein S18b, mitochondrial [K16174]
- AURKAIP1 (607067): aurora kinase A-interacting protein [K16830]
- 102153802: 28S ribosomal protein S22, mitochondrial-like [K17401]
- 477924: LOW QUALITY PROTEIN: 28S ribosomal protein S22, mitochondrial-like [K17401]
- MRPS22 (609331): 28S ribosomal protein S22, mitochondrial isoform X1 [K17401]
- MRPS23 (609917): 28S ribosomal protein S23, mitochondrial [K17402]
- MRPS24 (100685351): 28S ribosomal protein S24, mitochondrial [K17403]
- 111090922: 28S ribosomal protein S24, mitochondrial-like isoform X8 [K17403]
- MRPS25 (476523): 28S ribosomal protein S25, mitochondrial [K17404]
- MRPS26 (477175): 28S ribosomal protein S26, mitochondrial [K17405]
- MRPS27 (610387): 28S ribosomal protein S27, mitochondrial isoform X2 [K17406]
- MRPS28 (477919): 28S ribosomal protein S28, mitochondrial isoform X1 [K17407]
- DAP3 (480127): 28S ribosomal protein S29, mitochondrial isoform X4 [K17408]
- MRPS30 (479341): 39S ribosomal protein S30, mitochondrial [K17409]
- MRPS31 (477294): 28S ribosomal protein S31, mitochondrial isoform X1 [K17410]
- MRPS33 (488358): 28S ribosomal protein S33, mitochondrial [K17411]
- MRPS34 (100856578): 28S ribosomal protein S34, mitochondrial [K17412]
- MRPS35 (477660): 28S ribosomal protein S35, mitochondrial [K17413]
- KGD4 (478085): 28S ribosomal protein S36, mitochondrial [K17414]
- MRPL37 (489577): 39S ribosomal protein L37, mitochondrial isoform X1 [K17418]
- MRPL38 (483320): 39S ribosomal protein L38, mitochondrial [K17419]
- MRPL39 (487709): 39S ribosomal protein L39, mitochondrial isoform X2 [K17420]
- MRPL40 (477567): 39S ribosomal protein L40, mitochondrial [K17421]
- MRPL41 (491225): 39S ribosomal protein L41, mitochondrial [K17422]
- 100682812: 39S ribosomal protein L42, mitochondrial-like isoform X1 [K17423]
- MRPL42 (475426): 39S ribosomal protein L42, mitochondrial isoform X1 [K17423]
- MRPL43 (477799): 39S ribosomal protein L43, mitochondrial isoform X1 [K17424]
- MRPL44 (100855653): 39S ribosomal protein L44, mitochondrial [K17425; EC 3.1.26.-]
- 100683042: LOW QUALITY PROTEIN: 39S ribosomal protein L45, mitochondrial-like [K17426]
- MRPL45 (488439): 39S ribosomal protein L45, mitochondrial [K17426]
- MRPL46 (479035): 39S ribosomal protein L46, mitochondrial [K17427]
- MRPL47 (478638): 39S ribosomal protein L47, mitochondrial isoform X1 [K17428]
- MRPL48 (476812): 39S ribosomal protein L48, mitochondrial isoform X1 [K17429]
- MRPL49 (483747): 39S ribosomal protein L49, mitochondrial [K17430]
- MRPL50 (474785): 39S ribosomal protein L50, mitochondrial [K17431]
- MRPL51 (100687415): 39S ribosomal protein L51, mitochondrial [K17432]
- MRPL52 (480240): 39S ribosomal protein L52, mitochondrial isoform X3 [K17433]
- MRPL53 (612261): 39S ribosomal protein L53, mitochondrial [K17434]
- MRPL54 (485052): 39S ribosomal protein L54, mitochondrial [K17435]
- MRPL55 (607317): 39S ribosomal protein L55, mitochondrial [K17436]
- PTCD3 (475765): pentatricopeptide repeat domain-containing protein 3, mitochondrial isoform X2 [K17659]
- KEF55_r02 (64985332): s-rRNA [K26191]
- KEF55_r01 (64985334): l-rRNA [K26192]
- CHCHD1 (100856174): coiled-coil-helix-coiled-coil-helix domain-containing protein 1 isoform X1 [K27290]
- MRPL57 (609387): ribosomal protein 63, mitochondrial [K29076]
- GADD45GIP1 (476693): growth arrest and DNA damage-inducible proteins-interacting protein 1 [K29077]

Name of this pathway: Ribosome - Canis lupus familiaris (dog)
KEGG pathway cfa03010
Class: Genetic Information Processing > Translation
